# Aminobenzoate degradation - Qipengyuania flava
KEGG pathway efv00627
Organism: Qipengyuania flava (Prokaryotes > Bacteria > Alphaproteobacteria > Qipengyuania)
Genes are placed on KEGG's reference pathway by orthology. The organism may not use every step.
Class: Metabolism > Xenobiotics biodegradation and metabolism

[Reactions]
  Crotonoyl-CoA => (S)-3-Hydroxybutanoyl-CoA. (S)-3-Hydroxybutanoyl-CoA <=> Crotonoyl-CoA + H2O (R03026, EC 4.2.1.17). Catalysed by enoyl-CoA hydratase: CHH26_13630.
  Thiobenzamide => Thiobenzamide S-oxide. Thiobenzamide + Oxygen + NADPH + H+ <=> Thiobenzamide S-oxide + NADP+ + H2O (R07836, EC 1.14.13.-). Catalysed by monooxygenase: CHH26_13430.
  Thiobenzamide S-oxide => Thiobenzamide S,S-dioxide. Thiobenzamide S-oxide + NADPH + H+ + Oxygen <=> Thiobenzamide S,S-dioxide + NADP+ + H2O (R07837, EC 1.14.13.-). Catalysed by monooxygenase: CHH26_13430.
  Benzamide => Benzoate. Benzamide + H2O <=> Benzoate + Ammonia (R05590, EC 3.5.1.4). Catalysed by amidase: CHH26_06440.

[Compounds on the reference map, across all species]
Catechol; Anthranilate; Phenol; 4-Hydroxybenzoate; Benzoate; 2,3-Dihydroxybenzoate; 3,4-Dihydroxybenzoate; Benzaldehyde; Aniline; p-Benzoquinone; Benzoyl-CoA; Hydroquinone; 4-Aminobenzoate; 3-Hydroxyanthranilate; 4-Hydroxybenzaldehyde; 4-Hydroxy-3-methoxy-benzaldehyde; 4-Nitrophenol; Crotonoyl-CoA; 1,2,3-Trihydroxybenzene; (S)-3-Hydroxybutanoyl-CoA; Gallate; o-Methoxyphenol; (R)-Mandelate; (S)-Mandelate; 2-Aminophenol; alpha-Oxo-benzeneacetic acid; Phloroglucinol; 2-Maleylacetate; 4-Nitrocatechol; Anthraniloyl-CoA; 4-Hydroxyaniline; Hydroxylaminobenzene; Phenolic phosphate; Benzene-1,2,4-triol; 4-Hydroxybenzoyl-CoA; (S)-4-Hydroxymandelate; 4-Nitrophenyl phosphate; 4-Hydroxyphenylglyoxylate; 2-Pyrone-4,6-dicarboxylate; 2-Aminomuconate semialdehyde; (1E)-4-Oxobut-1-ene-1,2,4-tricarboxylate; 4-Carboxy-2-hydroxymuconate semialdehyde; 2-Amino-5-oxocyclohex-1-enecarbonyl-CoA; 3-O-Methylgallate; Benzoyl phosphate; Vanillyl alcohol; 4-Aminobenzenesulfonate; Terephthalate; Parathion; Aminoparathion; Paraoxon; Diethylthiophosphoric acid; Diethylphosphoric acid; Vanillate; 4-Carboxy-4'-sulfoazobenzene; 4-Sulfocatechol; 3-Sulfomuconate; 4-Sulfolactone; Dihydrophloroglucinol; Nitrobenzene; Nitrosobenzene; 2-Hydroxy-1,4-benzoquinone; (R)-Mandelamide; 1,4-Cyclohexanedione; Benzonitrile; Benzamide; Syringic acid; 3-Nitrophenol; 3-Hydroxyaminophenol; Aminohydroquinone; Phenylboronic acid; o-Nitrobenzoate; o-Hydroxylaminobenzoate; Cyclopropanecarboxylate; Cyclopropanecarboxyl-CoA; 3-Hydroxy-5-oxohexanoate; 3-Hydroxy-5-oxohexanoyl-CoA; Thiobenzamide; Thiobenzamide S-oxide; Thiobenzamide S,S-dioxide; 5-Carboxyvanillic acid; 4-Carboxy-2-hydroxy-6-methoxy-6-oxohexa-2,4-dienoate; 5,5'-Dehydrodivanillate; 2,2',3-Trihydroxy-3'-methoxy-5,5'-dicarboxybiphenyl; 4-[2-(5-Carboxy-2-hydroxy-3-methoxyphenyl)-2-oxoethylidene]-2-hydroxy-2-pentenedioate; 4-Aminocatechol

[Related pathways]
  Chlorocyclohexane and chlorobenzene degradation; Benzoate degradation; Tryptophan metabolism
